# OSER1
Organism: Homo sapiens
Evidence: text mining, prediction, high-throughput screens or automatic expansion of pathway diagrams; not curated as such by hand
Identifier: Q9NX31
Protein name: Oxidative stress-responsive serine-rich protein 1

Text-mined or predicted regulation:
1. Transcription factors without a cited paper, each regulates transcription of OSER1: CEBPA, E2F1, E2F4, ETS1, FOS, FOXA1, GATA3, HNF4A, MITF, STAT1, TFAP2C, TP53 [PAZAR, DoRothEA confidence D]; CTCF [ENCODE-proximal, PAZAR, DoRothEA confidence D]; JUND, NRF1, RAD21, SIN3A [ENCODE-proximal]